CTP biosynthesis via salvage pathway in Hoylesella saccharolytica F0055

Class: Pyrimidine metabolism. Proteins placed by automatic annotation (unreviewed entries).

Sub-pathway: CTP from cytidine
Step 1 of 3: uridine/cytidine kinase (EC 2.7.1.48). Genes: udk (HMPREF9151_00588, L1NHT1)
  uridine + ATP = UMP + ADP + H(+) [RHEA:16825]
  cytidine + ATP = CMP + ADP + H(+) [RHEA:24674]
